Organism: Novosphingobium silvae. Proteins placed by automatic annotation (unreviewed entries).

Member: apolipoprotein N-acyltransferase (EC 2.3.1.269). Genes: lnt (GR702_01130, A0A7X4GEP0)
  N-terminal S-1,2-diacyl-sn-glyceryl-L-cysteinyl-[lipoprotein] + a glycerophospholipid = N-acyl-S-1,2-diacyl-sn-glyceryl-L-cysteinyl-[lipoprotein] + a 2-acyl-sn-glycero-3-phospholipid + H(+) [RHEA:48228]

Pathway: lipoprotein biosynthesis (N-acyl transfer) (protein modification) in Novosphingobium silvae.
